Pathway: Glutathione metabolism - Rippkaea orientalis PCC 8801
KEGG pathway cyp00480
Organism: Rippkaea orientalis PCC 8801 (Prokaryotes > Bacteria > Cyanobacteriota > Rippkaea)
The steps and any description are KEGG's general ones. This genome's genes are matched to them by orthology.
Class: Metabolism > Metabolism of other amino acids

Reactions
  gamma-L-Glutamyl-L-cysteine => Glutathione. ATP + gamma-L-Glutamyl-L-cysteine + Glycine <=> ADP + Orthophosphate + Glutathione (R00497, EC 6.3.2.3). Catalysed by glutathione synthase: PCC8801_4010.
  5-Oxoproline => L-Glutamate. ATP + 5-Oxoproline + 2 H2O <=> ADP + Orthophosphate + L-Glutamate (R00251, EC 3.5.2.9). Catalysed by 5-oxoprolinase (ATP-hydrolysing): PCC8801_1233.
  NADPH + Glutathione disulfide => NADP+ + Glutathione. 2 Glutathione + NADP+ <=> Glutathione disulfide + NADPH + H+ (R00115, EC 1.8.1.7). Catalysed by glutathione reductase (NADPH): PCC8801_0404.
  Glutathione => Glutathione disulfide. Hydrogen peroxide + 2 Glutathione <=> Glutathione disulfide + 2 H2O (R00274, EC 1.11.1.9). Catalysed by glutathione peroxidase: PCC8801_3925.
  Glutathione => Cys-Gly + L-Glutamate. Glutathione + H2O <=> Cys-Gly + L-Glutamate (R00494, EC 3.4.19.13). Catalysed by gamma-glutamyltranspeptidase / glutathione hydrolase: PCC8801_0516.
  Cys-Gly => Glycine + L-Cysteine. Cys-Gly + H2O <=> L-Cysteine + Glycine (R00899, EC 3.4.11.1, 3.4.11.2). Catalysed by leucyl aminopeptidase: PCC8801_3861; aminopeptidase N: PCC8801_0946.
  Glutathione + L-Amino acid => (5-L-Glutamyl)-L-amino acid + Cys-Gly. Glutathione + L-Amino acid <=> Cys-Gly + (5-L-Glutamyl)-L-amino acid (R01262, EC 2.3.2.2). Catalysed by gamma-glutamyltranspeptidase / glutathione hydrolase: PCC8801_0516.
  RX + Glutathione => R-S-Glutathione. RX + Glutathione <=> Halide + R-S-Glutathione (R03522, EC 2.5.1.18). Catalysed by glutathione S-transferase: PCC8801_0854, PCC8801_1387, PCC8801_2133, PCC8801_2474, PCC8801_3780, PCC8801_4110.
  R-S-Glutathione => R-S-Cysteinylglycine + L-Glutamate. R-S-Glutathione + H2O <=> R-S-Cysteinylglycine + L-Glutamate (R03916, EC 2.3.2.2). Catalysed by gamma-glutamyltranspeptidase / glutathione hydrolase: PCC8801_0516.
  R-S-Cysteinylglycine => S-Substituted L-cysteine + Glycine. R-S-Cysteinylglycine + H2O <=> S-Substituted L-cysteine + Glycine (R04951, EC 3.4.11.1, 3.4.11.2). Catalysed by leucyl aminopeptidase: PCC8801_3861; aminopeptidase N: PCC8801_0946.
  Glutathione => Glutathione disulfide. 2 Glutathione + ROOH <=> Glutathione disulfide + H2O + ROH (R12578, EC 1.11.1.27). Catalysed by glutathione-dependent peroxiredoxin: PCC8801_0474.
  NADP+ => NADPH. Isocitrate + NADP+ <=> 2-Oxoglutarate + CO2 + NADPH + H+ (R00267, EC 1.1.1.42). Catalysed by isocitrate dehydrogenase: PCC8801_3969.
  NADP+ => NADPH. 6-Phospho-D-gluconate + NADP+ <=> D-Ribulose 5-phosphate + CO2 + NADPH + H+ (R01528, EC 1.1.1.44). Catalysed by 6-phosphogluconate dehydrogenase: PCC8801_2258.
  NADP+ => NADPH. beta-D-Glucose 6-phosphate + NADP+ <=> D-Glucono-1,5-lactone 6-phosphate + NADPH + H+ (R02736, EC 1.1.1.363, 1.1.1.49). Catalysed by glucose-6-phosphate 1-dehydrogenase: PCC8801_3806.
  Putrescine => Spermidine. S-Adenosylmethioninamine + Putrescine <=> 5'-Methylthioadenosine + Spermidine (R01920, EC 2.5.1.16). Catalysed by spermidine synthase: PCC8801_2020.
  Cadaverine => Aminopropylcadaverine. S-Adenosylmethioninamine + Cadaverine <=> 5'-Methylthioadenosine + Aminopropylcadaverine (R08359, EC 2.5.1.16). Catalysed by spermidine synthase: PCC8801_2020.
